Organism: Shinella granuli. Proteins placed by automatic annotation (unreviewed entries).

Member: D-alanine--D-alanine ligase (EC 6.3.2.4). Genes: ddl (EV665_101370, A0A4R2D447)
  2 D-alanine + ATP = D-alanyl-D-alanine + ADP + phosphate + H(+) [RHEA:11224]
Member: UDP-N-acetylmuramate dehydrogenase (EC 1.3.1.98). Genes: murB (EV665_101366, A0A4R2D9P8)
  UDP-N-acetyl-alpha-D-muramate + NADP(+) = UDP-N-acetyl-3-O-(1-carboxyvinyl)-alpha-D-glucosamine + NADPH + H(+) [RHEA:12248]
Member: glutamate racemase (EC 5.1.1.3). Genes: murI (EV665_115147, A0A4R2CJ31)
  L-glutamate = D-glutamate [RHEA:12813]
Member: UDP-N-acetylmuramoyl-L-alanine--D-glutamate ligase (EC 6.3.2.9). Genes: murD (EV665_101362, A0A4R2D4I8)
  UDP-N-acetyl-alpha-D-muramoyl-L-alanine + D-glutamate + ATP = UDP-N-acetyl-alpha-D-muramoyl-L-alanyl-D-glutamate + ADP + phosphate + H(+) [RHEA:16429]
Member: UDP-N-acetylglucosamine 1-carboxyvinyltransferase (EC 2.5.1.7). Genes: murA (EV665_13135, A0A4R2C5C5)
  phosphoenolpyruvate + UDP-N-acetyl-alpha-D-glucosamine = UDP-N-acetyl-3-O-(1-carboxyvinyl)-alpha-D-glucosamine + phosphate [RHEA:18681]
Member: UDP-N-acetylmuramate--L-alanine ligase (EC 6.3.2.8). Genes: murC (EV665_101365, A0A4R2D2J0)
  UDP-N-acetyl-alpha-D-muramate + L-alanine + ATP = UDP-N-acetyl-alpha-D-muramoyl-L-alanine + ADP + phosphate + H(+) [RHEA:23372]
Member: UDP-N-acetylmuramoyl-L-alanyl-D-glutamate--2,6-diaminopimelate ligase (EC 6.3.2.13). Genes: murE (EV665_101359, A0A4R2D6A4)
  UDP-N-acetyl-alpha-D-muramoyl-L-alanyl-D-glutamate + meso-2,6-diaminopimelate + ATP = UDP-N-acetyl-alpha-D-muramoyl-L-alanyl-gamma-D-glutamyl-meso-2,6-diaminopimelate + ADP + phosphate + H(+) [RHEA:23676]
Member: peptidoglycan glycosyltransferase (EC 2.4.99.28). Genes: EV665_11915 (A0A4R2CH83), EV665_114103 (A0A4R2CLL2), mtgA (EV665_10735, A0A4R2CVS9), EV665_102133 (A0A4R2D6A8), EV665_102503 (A0A4R2D8C7)
  [GlcNAc-(1->4)-Mur2Ac(oyl-L-Ala-gamma-D-Glu-L-Lys-D-Ala-D-Ala)](n)-di-trans,octa-cis-undecaprenyl diphosphate + beta-D-GlcNAc-(1->4)-Mur2Ac(oyl-L-Ala-gamma-D-Glu-L-Lys-D-Ala-D-Ala)-di-trans,octa-cis-undecaprenyl diphosphate = [GlcNAc-(1->4)-Mur2Ac(oyl-L-Ala-gamma-D-Glu-L-Lys-D-Ala-D-Ala)](n+1)-di-trans,octa-cis-undecaprenyl diphosphate + di-trans,octa-cis-undecaprenyl diphosphate + H(+) [RHEA:23708]
Member: UDP-N-acetylmuramoyl-tripeptide--D-alanyl-D-alanine ligase (EC 6.3.2.10). Genes: murF (EV665_101360, A0A4R2D438)
  D-alanyl-D-alanine + UDP-N-acetyl-alpha-D-muramoyl-L-alanyl-gamma-D-glutamyl-meso-2,6-diaminopimelate + ATP = UDP-N-acetyl-alpha-D-muramoyl-L-alanyl-gamma-D-glutamyl-meso-2,6-diaminopimeloyl-D-alanyl-D-alanine + ADP + phosphate + H(+) [RHEA:28374]
Member: phospho-N-acetylmuramoyl-pentapeptide-transferase (EC 2.7.8.13). Genes: mraY (EV665_101361, A0A4R2D889)
  UDP-N-acetyl-alpha-D-muramoyl-L-alanyl-gamma-D-glutamyl-meso-2,6-diaminopimeloyl-D-alanyl-D-alanine + di-trans,octa-cis-undecaprenyl phosphate = di-trans,octa-cis-undecaprenyl diphospho-N-acetyl-alpha-D-muramoyl-L-alanyl-D-glutamyl-meso-2,6-diaminopimeloyl-D-alanyl-D-alanine + UMP [RHEA:28386]
Member: undecaprenyldiphospho-muramoylpentapeptide beta-N-acetylglucosaminyltransferase (EC 2.4.1.227). Genes: murG (EV665_101364, A0A4R2D359)
  di-trans,octa-cis-undecaprenyl diphospho-N-acetyl-alpha-D-muramoyl-L-alanyl-D-glutamyl-meso-2,6-diaminopimeloyl-D-alanyl-D-alanine + UDP-N-acetyl-alpha-D-glucosamine = di-trans,octa-cis-undecaprenyl diphospho-[N-acetyl-alpha-D-glucosaminyl-(1->4)]-N-acetyl-alpha-D-muramoyl-L-alanyl-D-glutamyl-meso-2,6-diaminopimeloyl-D-alanyl-D-alanine + UDP + H(+) [RHEA:31227]
Other members. Genes: EV665_12517 (A0A4R2C678), EV665_1251 (A0A4R2C6U8), EV665_12524 (A0A4R2CB23), EV665_11588 (A0A4R2CKX8), EV665_1115 (A0A4R2CMN4), EV665_11255 (A0A4R2CNE1), EV665_11258 (A0A4R2CS85), EV665_10677 (A0A4R2CWT6), EV665_106112 (A0A4R2CXF7), murJ (EV665_104191, A0A4R2CXS9), EV665_107136 (A0A4R2CYD3), EV665_10678 (A0A4R2CZ33), EV665_107280 (A0A4R2D140), EV665_102461 (A0A4R2D158), EV665_106111 (A0A4R2D1K9), EV665_102235 (A0A4R2D2D2), EV665_101327 (A0A4R2D404), EV665_102352 (A0A4R2D4K6), EV665_10253 (A0A4R2D659), EV665_101304 (A0A4R2D9K6), EV665_101578 (A0A4R2DA37), EV665_12520 (A0A4V2RGC7), EV665_102179 (A0A4V2RJB8)

Pathway: peptidoglycan biosynthesis (cell wall biogenesis) in Shinella granuli.
